Organism: Lactuca sativa
Source: MapMan bin assignment (PLAZA 5.0)

Protease (2):
Lsat_1_v5_gn_3_24681, Lsat_1_v5_gn_5_62580

Protease (11):
Lsat_1_v5_gn_1_8661, Lsat_1_v5_gn_1_98460, Lsat_1_v5_gn_2_62680, Lsat_1_v5_gn_3_95181, Lsat_1_v5_gn_4_183321, Lsat_1_v5_gn_6_105041, Lsat_1_v5_gn_6_56301, Lsat_1_v5_gn_7_76281, Lsat_1_v5_gn_9_75061, Lsat_1_v5_gn_9_77261, Lsat_1_v5_gn_9_81600

Protease (1):
Lsat_1_v5_gn_3_48100

Protease (2):
Lsat_1_v5_gn_4_76860, Lsat_1_v5_gn_9_14500

Peptidase (3):
Lsat_1_v5_gn_5_180180, Lsat_1_v5_gn_8_90020, Lsat_1_v5_gn_9_12141

MapMan bin: Protein homeostasis > ubiquitin-proteasome system > ubiquitin-fold protein deconjugation > SUMO deconjugation
Identifier: 19.2.3.2
Parent bin: Protein homeostasis > ubiquitin-proteasome system > ubiquitin-fold protein deconjugation
Child terms with annotated genes: Protein homeostasis > ubiquitin-proteasome system > ubiquitin-fold protein deconjugation > SUMO deconjugation > protease (ELS) (2); Protein homeostasis > ubiquitin-proteasome system > ubiquitin-fold protein deconjugation > SUMO deconjugation > protease (SPF) (11); Protein homeostasis > ubiquitin-proteasome system > ubiquitin-fold protein deconjugation > SUMO deconjugation > protease (OTS) (1); Protein homeostasis > ubiquitin-proteasome system > ubiquitin-fold protein deconjugation > SUMO deconjugation > protease (FUG) (2); Protein homeostasis > ubiquitin-proteasome system > ubiquitin-fold protein deconjugation > SUMO deconjugation > peptidase (DeSI) (3)
